Flp/Tad pili in Aurantimonas HBX-1

Genome GCF_021391535.1 (Alphaproteobacteria); 10 of 12 orthologous groups present.

- CpaA, Flp/Tad pilus assembly peptidase CpaA/TadV (COG4960): LXB15_RS11975 (WP_233948673.1, 166 aa), LXB15_RS17245 (WP_233949615.1, 173 aa)
- CpaB, Flp/Tad pilus assembly protein CpaB/RcpC (COG3745): LXB15_RS11980 (WP_233948674.1, 294 aa), LXB15_RS17240 (WP_233949614.1, 273 aa)
- CpaC, Flp/Tad pilus assembly secretin CpaC/RcpA (COG4964): LXB15_RS12000 (WP_233948678.1, 153 aa), LXB15_RS12040 (WP_233948686.1, 470 aa), LXB15_RS17235 (WP_233949613.1, 532 aa), LXB15_RS17255 (WP_233949617.1, 157 aa)
- CpaE, Flp/Tad pilus assembly ATPase CpaE/TadZ, contains N-terminal REC/TadZ_N domain (COG4963): LXB15_RS11985 (WP_233948675.1, 477 aa), LXB15_RS17225 (WP_233949611.1, 426 aa)
- CpaF, Flp/Tad pilus assembly ATPase CpaF/TadA (COG4962): LXB15_RS12005 (WP_233948679.1, 484 aa), LXB15_RS17220 (WP_233949610.1, 497 aa)
- Flp, Flp/Tad pilus pilin protein Flp (COG3847): LXB15_RS02020 (WP_233950629.1, 59 aa), LXB15_RS11970 (WP_233953147.1, 59 aa), LXB15_RS17250 (WP_233949616.1, 57 aa)
- TadB, Flp/Tad pilus assembly platform protein TadB (COG4965): LXB15_RS12010 (WP_233948680.1, 332 aa), LXB15_RS17215 (WP_233949609.1, 336 aa)
- TadC, Flp/Tad pilus assembly platform protein TadC (COG2064): LXB15_RS12015 (WP_233948681.1, 323 aa), LXB15_RS17210 (WP_233949608.1, 330 aa)
- TadD, Flp/Tad pilus assembly pilotin TadD, contains TPR repeats (COG5010): LXB15_RS07840 (WP_233952208.1, 187 aa), LXB15_RS11660 (WP_233948620.1, 473 aa), LXB15_RS11700 (WP_233953141.1, 834 aa), LXB15_RS12045 (WP_233948687.1, 171 aa), LXB15_RS17205 (WP_233949607.1, 272 aa)
- TadE, Flp/Tad pilus assembly protein TadE/TadG (TadG includes C-terminal von Willebrand factor A (vWFA) domain) (COG4961): LXB15_RS06540 (WP_233951804.1, 616 aa), LXB15_RS06545 (WP_233951806.1, 188 aa), LXB15_RS06550 (WP_233951808.1, 171 aa), LXB15_RS11995 (WP_233948677.1, 134 aa)
Not found in this genome: RcpB (COG6008), TadF (COG6007)
